Caprolactam degradation - Niveispirillum cyanobacteriorum
KEGG pathway ncb00930
Organism: Niveispirillum cyanobacteriorum (Prokaryotes > Bacteria > Alphaproteobacteria > Niveispirillum)
Derived from the reference map by orthology, which does not show that the pathway is active here.
Class: Metabolism > Xenobiotics biodegradation and metabolism

Reactions:
- epsilon-Caprolactone => 6-Hydroxyhexanoic acid. epsilon-Caprolactone + H2O <=> 6-Hydroxyhexanoic acid (R03751, EC 3.1.1.17). Catalysed by gluconolactonase: C0V82_05170.
- 5-Carboxy-2-pentenoyl-CoA => (3S)-3-Hydroxyadipyl-CoA. 5-Carboxy-2-pentenoyl-CoA + H2O <=> (3S)-3-Hydroxyadipyl-CoA (R06942, EC 4.2.1.17). Catalysed by enoyl-CoA hydratase: C0V82_23500.
- (3S)-3-Hydroxyadipyl-CoA => 3-Oxoadipyl-CoA. (3S)-3-Hydroxyadipyl-CoA + NAD+ <=> 3-Oxoadipyl-CoA + NADH + H+ (R06941, EC 1.1.1.157). Catalysed by 3-hydroxybutyryl-CoA dehydrogenase: C0V82_22830.
- Cyclohexyl isocyanide => N-Cyclohexylformamide. N-Cyclohexylformamide <=> Cyclohexyl isocyanide + H2O (R05771, EC 4.2.1.103). Catalysed by cyclohexyl-isocyanide hydratase: C0V82_11910.
